Organism: Burkholderia paludis. Proteins placed by automatic annotation (unreviewed entries).

Sub-pathway: 5-oxo-4,5-dihydro-2-furylacetate from catechol
Step 1 of 3: catechol 1,2-dioxygenase (EC 1.13.11.1). Genes: BPA30113_04408 (A0A6J5DHJ0), BPA30113_05569 (A0A6J5F928)
  catechol + O2 = cis,cis-muconate + 2 H(+) [RHEA:23852]
Step 3 of 3: muconolactone Delta-isomerase (EC 5.3.3.4). Genes: BPA30113_05352 (A0A6J5D0S7), BPA30113_05568 (A0A6J5F5B9)
  (S)-muconolactone = (4,5-dihydro-5-oxofuran-2-yl)-acetate [RHEA:12348]

Pathway: beta-ketoadipate pathway (aromatic compound metabolism) in Burkholderia paludis.
